# Purine metabolism - Salinisphaera sp. LB1
KEGG pathway saln00230
Organism: Salinisphaera sp. LB1 (Prokaryotes > Bacteria > other Gammaproteobacteria > Salinisphaera)
Genes are placed on KEGG's reference pathway by orthology. The organism may not use every step.
Class: Metabolism > Nucleotide metabolism

[De novo purine biosynthesis, PRPP + glutamine => IMP (module M00048, complete in this genome)]
(1) 5-Phospho-alpha-D-ribose 1-diphosphate + L-Glutamine => 5-Phosphoribosylamine. 5-Phosphoribosylamine + Diphosphate + L-Glutamate <=> L-Glutamine + 5-Phospho-alpha-D-ribose 1-diphosphate + H2O (R01072, EC 2.4.2.14). Catalysed by amidophosphoribosyltransferase: SALB1_3249.
(2) 5-Phosphoribosylamine => 5'-Phosphoribosylglycinamide. ATP + 5-Phosphoribosylamine + Glycine <=> ADP + Orthophosphate + 5'-Phosphoribosylglycinamide (R04144, EC 6.3.4.13). Catalysed by phosphoribosylamine---glycine ligase: SALB1_1228.
(3) 5'-Phosphoribosylglycinamide => 5'-Phosphoribosyl-N-formylglycinamide. 10-Formyltetrahydrofolate + 5'-Phosphoribosylglycinamide <=> Tetrahydrofolate + 5'-Phosphoribosyl-N-formylglycinamide (R04325, EC 2.1.2.2). Catalysed by phosphoribosylglycinamide formyltransferase 1: SALB1_0319.
(4) 5'-Phosphoribosyl-N-formylglycinamide => 2-(Formamido)-N1-(5'-phosphoribosyl)acetamidine. ATP + 5'-Phosphoribosyl-N-formylglycinamide + L-Glutamine + H2O <=> ADP + Orthophosphate + 2-(Formamido)-N1-(5'-phosphoribosyl)acetamidine + L-Glutamate (R04463, EC 6.3.5.3). Catalysed by phosphoribosylformylglycinamidine synthase: SALB1_0186.
(5) 2-(Formamido)-N1-(5'-phosphoribosyl)acetamidine => Aminoimidazole ribotide. ATP + 2-(Formamido)-N1-(5'-phosphoribosyl)acetamidine <=> ADP + Orthophosphate + Aminoimidazole ribotide (R04208, EC 6.3.3.1). Catalysed by phosphoribosylformylglycinamidine cyclo-ligase: SALB1_0318.
(6) Aminoimidazole ribotide => 5-Carboxyamino-1-(5-phospho-D-ribosyl)imidazole. ATP + Aminoimidazole ribotide + HCO3- <=> ADP + Orthophosphate + 5-Carboxyamino-1-(5-phospho-D-ribosyl)imidazole (R07404, EC 6.3.4.18). Catalysed by 5-(carboxyamino)imidazole ribonucleotide synthase: SALB1_3134.
(7) 5-Carboxyamino-1-(5-phospho-D-ribosyl)imidazole <=> 1-(5-Phospho-D-ribosyl)-5-amino-4-imidazolecarboxylate (R07405, EC 5.4.99.18). Catalysed by 5-(carboxyamino)imidazole ribonucleotide mutase: SALB1_3133.
(8) 1-(5-Phospho-D-ribosyl)-5-amino-4-imidazolecarboxylate <=> 1-(5'-Phosphoribosyl)-5-amino-4-(N-succinocarboxamide)-imidazole. ATP + 1-(5-Phospho-D-ribosyl)-5-amino-4-imidazolecarboxylate + L-Aspartate <=> ADP + Orthophosphate + 1-(5'-Phosphoribosyl)-5-amino-4-(N-succinocarboxamide)-imidazole (R04591, EC 6.3.2.6). Catalysed by phosphoribosylaminoimidazole-succinocarboxamide synthase: SALB1_1958.
(9) 1-(5'-Phosphoribosyl)-5-amino-4-(N-succinocarboxamide)-imidazole <=> 1-(5'-Phosphoribosyl)-5-amino-4-imidazolecarboxamide. 1-(5'-Phosphoribosyl)-5-amino-4-(N-succinocarboxamide)-imidazole <=> Fumarate + 1-(5'-Phosphoribosyl)-5-amino-4-imidazolecarboxamide (R04559, EC 4.3.2.2). Catalysed by adenylosuccinate lyase: SALB1_2887.
(10) 1-(5'-Phosphoribosyl)-5-amino-4-imidazolecarboxamide => 1-(5'-Phosphoribosyl)-5-formamido-4-imidazolecarboxamide. 10-Formyltetrahydrofolate + 1-(5'-Phosphoribosyl)-5-amino-4-imidazolecarboxamide <=> Tetrahydrofolate + 1-(5'-Phosphoribosyl)-5-formamido-4-imidazolecarboxamide (R04560, EC 2.1.2.3). Catalysed by phosphoribosylaminoimidazolecarboxamide formyltransferase / IMP cyclohydrolase: SALB1_0155.
(11) 1-(5'-Phosphoribosyl)-5-formamido-4-imidazolecarboxamide <=> IMP. IMP + H2O <=> 1-(5'-Phosphoribosyl)-5-formamido-4-imidazolecarboxamide (R01127, EC 3.5.4.10). Catalysed by phosphoribosylaminoimidazolecarboxamide formyltransferase / IMP cyclohydrolase: SALB1_0155.

[Guanine ribonucleotide biosynthesis, IMP => GDP,GTP (module M00050, complete in this genome)]
(1) IMP => Xanthosine 5'-phosphate. IMP + NAD+ + H2O <=> Xanthosine 5'-phosphate + NADH + H+ (R01130, EC 1.1.1.205). Catalysed by IMP dehydrogenase: SALB1_3531.
(2) Xanthosine 5'-phosphate => GMP. ATP + Xanthosine 5'-phosphate + Ammonia <=> AMP + Diphosphate + GMP (R01230, EC 6.3.5.2). Catalysed by GMP synthase (glutamine-hydrolysing): SALB1_3530. Alternatively: ATP + Xanthosine 5'-phosphate + L-Glutamine + H2O <=> AMP + Diphosphate + GMP + L-Glutamate (R01231, EC 6.3.5.2). Catalysed by GMP synthase (glutamine-hydrolysing): SALB1_3530.
(3) GMP <=> GDP. ATP + GMP <=> ADP + GDP (R00332, EC 2.7.4.8). Catalysed by guanylate kinase: SALB1_0424.
(4) GDP <=> GTP. ATP + GDP <=> ADP + GTP (R00330, EC 2.7.4.6). Catalysed by nucleoside-diphosphate kinase: SALB1_3541.

[Adenine ribonucleotide biosynthesis, IMP => ADP,ATP (module M00049, complete in this genome)]
(1) IMP => N6-(1,2-Dicarboxyethyl)-AMP. GTP + IMP + L-Aspartate <=> GDP + Orthophosphate + N6-(1,2-Dicarboxyethyl)-AMP (R01135, EC 6.3.4.4). Catalysed by adenylosuccinate synthase: SALB1_2736.
(2) N6-(1,2-Dicarboxyethyl)-AMP => AMP. N6-(1,2-Dicarboxyethyl)-AMP <=> Fumarate + AMP (R01083, EC 4.3.2.2). Catalysed by adenylosuccinate lyase: SALB1_2887.
(3) AMP <=> ADP. ATP + AMP <=> 2 ADP (R00127, EC 2.7.4.3). Catalysed by adenylate kinase: SALB1_2280.
(4) ADP <=> ATP. ATP + NDP <=> ADP + Nucleoside triphosphate (R00331, EC 2.7.4.6). Catalysed by nucleoside-diphosphate kinase: SALB1_3541.

[Deoxyribonucleotide biosynthesis, ADP/GDP/CDP/UDP => dATP/dGTP/dCTP/dUTP (module M00053, complete in this genome)]
(1) ADP => dADP. dADP + Thioredoxin disulfide + H2O <=> Thioredoxin + ADP (R02017, EC 1.17.4.1). Catalysed by ribonucleoside-diphosphate reductase alpha chain: SALB1_1975; ribonucleoside-diphosphate reductase beta chain: SALB1_1976.
(2) dADP <=> dATP. ATP + dADP <=> ADP + dATP (R01137, EC 2.7.4.6). Catalysed by nucleoside-diphosphate kinase: SALB1_3541.
(3) New starting compound: GDP => dGDP. dGDP + Thioredoxin disulfide + H2O <=> GDP + Thioredoxin (R02019, EC 1.17.4.1). Catalysed by ribonucleoside-diphosphate reductase alpha chain: SALB1_1975; ribonucleoside-diphosphate reductase beta chain: SALB1_1976.
(4) dGDP <=> dGTP. ATP + dGDP <=> ADP + dGTP (R01857, EC 2.7.4.6). Catalysed by nucleoside-diphosphate kinase: SALB1_3541.
(5) New starting compound: CDP => dCDP. dCDP + Thioredoxin disulfide + H2O <=> Thioredoxin + CDP (R02024, EC 1.17.4.1). Catalysed by ribonucleoside-diphosphate reductase alpha chain: SALB1_1975; ribonucleoside-diphosphate reductase beta chain: SALB1_1976.
(6) dCDP => dCTP. ATP + dCDP <=> ADP + dCTP (R02326, EC 2.7.4.6). Catalysed by nucleoside-diphosphate kinase: SALB1_3541.
(7) New starting compound: UDP => dUDP. dUDP + Thioredoxin disulfide + H2O <=> Thioredoxin + UDP (R02018, EC 1.17.4.1). Catalysed by ribonucleoside-diphosphate reductase alpha chain: SALB1_1975; ribonucleoside-diphosphate reductase beta chain: SALB1_1976.
(8) dUDP => dUTP. ATP + dUDP <=> ADP + dUTP (R02331, EC 2.7.4.6). Catalysed by nucleoside-diphosphate kinase: SALB1_3541.

[Adenine ribonucleotide degradation, AMP => Urate (module M00958, partly present)]
(1) AMP => IMP. Reaction R00181. No gene is listed for this step.
(2) IMP => Inosine. IMP + H2O <=> Inosine + Orthophosphate (R01126, EC 3.1.3.5). Catalysed by 5'-nucleotidase: SALB1_1404; 5'-nucleotidase: SALB1_1406; 5'/3'-nucleotidase: SALB1_2065, SALB1_2694, SALB1_2864.
(3) From the substrate of step 1: AMP => Adenosine. AMP + H2O <=> Adenosine + Orthophosphate (R00183, EC 3.1.3.5). Catalysed by 5'-nucleotidase: SALB1_1404; 5'-nucleotidase: SALB1_1406; 5'/3'-nucleotidase: SALB1_2065, SALB1_2694, SALB1_2864.
(4) Adenosine => Inosine. Adenosine + H2O <=> Inosine + Ammonia (R01560, EC 3.5.4.4). Catalysed by purine-nucleoside/S-methyl-5'-thioadenosine phosphorylase / adenosine deaminase: SALB1_2366.
(5) Inosine <=> Hypoxanthine. Inosine + Orthophosphate <=> Hypoxanthine + alpha-D-Ribose 1-phosphate (R01863, EC 2.4.2.1). Catalysed by purine-nucleoside/S-methyl-5'-thioadenosine phosphorylase / adenosine deaminase: SALB1_2366.
(6) Hypoxanthine => Xanthine. Reaction R01768 or R01769. No gene is listed for this step.
(7) Xanthine => Urate. Reaction R02103 or R02107. No gene is listed for this step.

[Guanine ribonucleotide degradation, GMP => Urate (module M00959, partly present)]
(1) GMP => Guanosine. GMP + H2O <=> Guanosine + Orthophosphate (R01227, EC 3.1.3.5). Catalysed by 5'-nucleotidase: SALB1_1404; 5'-nucleotidase: SALB1_1406; 5'/3'-nucleotidase: SALB1_2065, SALB1_2694, SALB1_2864.
(2) Guanosine <=> Guanine. Guanosine + Orthophosphate <=> Guanine + alpha-D-Ribose 1-phosphate (R02147, EC 2.4.2.1). Catalysed by purine-nucleoside/S-methyl-5'-thioadenosine phosphorylase / adenosine deaminase: SALB1_2366.
(3) Guanine => Xanthine. Reaction R01676. No gene is listed for this step.
(4) Xanthine => Urate. Reaction R02103 or R02107. No gene is listed for this step.

[Further reactions]
- (S)-Allantoin <=> Allantoate. (S)-Allantoin + H2O <=> Allantoate (R02425, EC 3.5.2.5). Catalysed by allantoinase: SALB1_0856.
- D-Ribose 5-phosphate => 5-Phospho-alpha-D-ribose 1-diphosphate. ATP + D-Ribose 5-phosphate <=> AMP + 5-Phospho-alpha-D-ribose 1-diphosphate (R01049, EC 2.7.6.1). Catalysed by ribose-phosphate pyrophosphokinase: SALB1_0299.
- 1-(5'-Phosphoribosyl)-5-amino-4-imidazolecarboxamide <=> 5-Amino-4-imidazolecarboxyamide. 1-(5'-Phosphoribosyl)-5-amino-4-imidazolecarboxamide + Diphosphate <=> 5-Amino-4-imidazolecarboxyamide + 5-Phospho-alpha-D-ribose 1-diphosphate (R04378, EC 2.4.2.7). Catalysed by adenine phosphoribosyltransferase: SALB1_0501.
- AMP => Adenine. AMP + H2O <=> Adenine + D-Ribose 5-phosphate (R00182, EC 3.2.2.4). Catalysed by AMP nucleosidase: SALB1_1657.
- Hypoxanthine => IMP. IMP + Diphosphate <=> Hypoxanthine + 5-Phospho-alpha-D-ribose 1-diphosphate (R01132, EC 2.4.2.8). Catalysed by hypoxanthine phosphoribosyltransferase: SALB1_2781.
- dAMP <=> dADP. ATP + dAMP <=> ADP + dADP (R01547, EC 2.7.4.3). Catalysed by adenylate kinase: SALB1_2280.
- dAMP <=> Deoxyadenosine. dAMP + H2O <=> Deoxyadenosine + Orthophosphate (R02088, EC 3.1.3.5). Catalysed by 5'-nucleotidase: SALB1_1404; 5'-nucleotidase: SALB1_1406; 5'/3'-nucleotidase: SALB1_2065, SALB1_2694, SALB1_2864.
- AMP <=> Adenine. AMP + Diphosphate <=> Adenine + 5-Phospho-alpha-D-ribose 1-diphosphate (R00190, EC 2.4.2.7). Catalysed by adenine phosphoribosyltransferase: SALB1_0501.
- Adenosine <=> AMP. ATP + Adenosine <=> ADP + AMP (R00185, EC 2.7.1.20). Catalysed by adenosine kinase: SALB1_3604.
- Adenosine <=> Adenine. Adenosine + Orthophosphate <=> Adenine + alpha-D-Ribose 1-phosphate (R01561, EC 2.4.2.1). Catalysed by purine-nucleoside/S-methyl-5'-thioadenosine phosphorylase / adenosine deaminase: SALB1_2366.
- Xanthine => Xanthosine 5'-phosphate. Xanthosine 5'-phosphate + Diphosphate <=> Xanthine + 5-Phospho-alpha-D-ribose 1-diphosphate (R02142, EC 2.4.2.8). Catalysed by hypoxanthine phosphoribosyltransferase: SALB1_2781.
- Xanthosine 5'-phosphate => Xanthosine. Xanthosine 5'-phosphate + H2O <=> Xanthosine + Orthophosphate (R02719, EC 3.1.3.5). Catalysed by 5'-nucleotidase: SALB1_1404; 5'-nucleotidase: SALB1_1406; 5'/3'-nucleotidase: SALB1_2065, SALB1_2694, SALB1_2864.
- (S)-Allantoin <=> (R)(-)-Allantoin (R03925, EC 5.1.99.3). Catalysed by allantoin racemase: SALB1_2509, SALB1_0853.
- (S)-Ureidoglycine => (S)-Ureidoglycolate. (S)-Ureidoglycine + H2O <=> (S)-Ureidoglycolate + Ammonia (R05554, EC 3.5.3.26). Catalysed by (S)-ureidoglycine aminohydrolase: SALB1_0858.
- (S)-Ureidoglycolate <=> Urea + Glyoxylate. (S)-Ureidoglycolate <=> Glyoxylate + Urea (R00776, EC 4.3.2.3). Catalysed by ureidoglycolate lyase: SALB1_0855.
- Urea => HCO3- + Ammonia. Urea + 2 H2O <=> HCO3- + 2 Ammonia (R13420, EC 3.5.1.5). Catalysed by urease subunit alpha: SALB1_0509; urease subunit beta: SALB1_0510; urease subunit gamma: SALB1_0511.
- Carbamoyl phosphate => HCO3- + Ammonia. ATP + Ammonia + HCO3- <=> ADP + Carbamoyl phosphate + H2O (R00150, EC 2.7.2.2). Catalysed by carbamate kinase: SALB1_2976.
- Oxamate => Oxalate + Ammonia. Oxamate + H2O <=> Oxalate + Ammonia (R11617, EC 3.5.1.126). Catalysed by oxamate amidohydrolase: SALB1_0333, SALB1_2635.
- P1,P4-Bis(5'-adenosyl)tetraphosphate => ADP. P1,P4-Bis(5'-adenosyl)tetraphosphate + H2O <=> 2 ADP (R00125, EC 3.6.1.41). Catalysed by bis(5'-nucleosyl)-tetraphosphatase (symmetrical): SALB1_2097.
- ATP => 3',5'-Cyclic AMP. ATP <=> 3',5'-Cyclic AMP + Diphosphate (R00089, EC 4.6.1.1). Catalysed by adenylate cyclase: SALB1_2778.
- 3',5'-Cyclic AMP => AMP. 3',5'-Cyclic AMP + H2O <=> AMP (R00191, EC 3.1.4.53). Catalysed by 3',5'-cyclic-AMP phosphodiesterase: SALB1_0392.
- Guanine => GMP. GMP + Diphosphate <=> Guanine + 5-Phospho-alpha-D-ribose 1-diphosphate (R01229, EC 2.4.2.8). Catalysed by hypoxanthine phosphoribosyltransferase: SALB1_2781.
- dGTP => dGMP. dGTP + H2O <=> dGMP + Diphosphate (R01855, EC 3.6.1.-). Catalysed by XTP/dITP diphosphohydrolase: SALB1_0427.
- dGMP <=> Deoxyguanosine. dGMP + H2O <=> Deoxyguanosine + Orthophosphate (R01968, EC 3.1.3.5). Catalysed by 5'-nucleotidase: SALB1_1404; 5'-nucleotidase: SALB1_1406; 5'/3'-nucleotidase: SALB1_2065, SALB1_2694, SALB1_2864.
- dGMP <=> dGDP. ATP + dGMP <=> ADP + dGDP (R02090, EC 2.7.4.8). Catalysed by guanylate kinase: SALB1_0424.
- N6-Succino-2-amino-2'-deoxyadenylate => dZMP. N6-Succino-2-amino-2'-deoxyadenylate <=> dZMP + Fumarate (R12851, EC 4.3.2.2). Catalysed by adenylosuccinate lyase: SALB1_2887.
- dZMP => dZDP. dZMP + ATP <=> dZDP + ADP (R12852, EC 2.7.4.8). Catalysed by guanylate kinase: SALB1_0424.
- dZDP => dZTP. dZDP + ATP <=> dZTP + ADP (R12853, EC 2.7.4.6). Catalysed by nucleoside-diphosphate kinase: SALB1_3541.
- GTP => Guanosine 3'-diphosphate 5'-triphosphate. ATP + GTP <=> AMP + Guanosine 3'-diphosphate 5'-triphosphate (R00429, EC 2.7.6.5). Catalysed by GTP diphosphokinase / guanosine-3',5'-bis(diphosphate) 3'-diphosphatase: SALB1_0422.
- Guanosine 3'-diphosphate 5'-triphosphate <=> Guanosine 3',5'-bis(diphosphate). Guanosine 3'-diphosphate 5'-triphosphate + H2O <=> Guanosine 3',5'-bis(diphosphate) + Orthophosphate (R03409, EC 3.6.1.11, 3.6.1.40). Catalysed by exopolyphosphatase / guanosine-5'-triphosphate,3'-diphosphate pyrophosphatase: SALB1_0977.
- Guanosine 3',5'-bis(diphosphate) <=> GDP. Guanosine 3',5'-bis(diphosphate) + H2O <=> GDP + Diphosphate (R00336, EC 3.1.7.2). Catalysed by GTP diphosphokinase / guanosine-3',5'-bis(diphosphate) 3'-diphosphatase: SALB1_0422.
- GTP => 3',5'-Cyclic GMP. GTP <=> 3',5'-Cyclic GMP + Diphosphate (R00434, EC 4.6.1.1). Catalysed by adenylate cyclase: SALB1_2778.
- IDP <=> ITP. ATP + IDP <=> ADP + ITP (R00722, EC 2.7.4.6). Catalysed by nucleoside-diphosphate kinase: SALB1_3541.
- ITP => IMP. ITP + H2O <=> IMP + Diphosphate (R00720, EC 3.6.1.66). Catalysed by XTP/dITP diphosphohydrolase: SALB1_0427.
- ADP-ribose => D-Ribose 5-phosphate. ADP-ribose + H2O <=> AMP + D-Ribose 5-phosphate (R01054, EC 3.6.1.13, 3.6.1.-). Catalysed by ADP-ribose diphosphatase: SALB1_1229.
- alpha-D-Ribose 1-phosphate <=> D-Ribose 5-phosphate (R01057, EC 5.4.2.2). Catalysed by phosphomannomutase / phosphoglucomutase: SALB1_1397.
- XTP => Xanthosine 5'-phosphate. XTP + H2O <=> Xanthosine 5'-phosphate + Diphosphate (R02720, EC 3.6.1.66). Catalysed by XTP/dITP diphosphohydrolase: SALB1_0427.
- dIDP <=> dITP. ATP + dIDP <=> ADP + dITP (R03530, EC 2.7.4.6). Catalysed by nucleoside-diphosphate kinase: SALB1_3541.
- dITP => 2'-Deoxyinosine 5'-phosphate. dITP + H2O <=> 2'-Deoxyinosine 5'-phosphate + Diphosphate (R03531, EC 3.6.1.66). Catalysed by XTP/dITP diphosphohydrolase: SALB1_0427.
- 3'-AMP => Adenosine. 3'-AMP + H2O <=> Adenosine + Orthophosphate (R01562, EC 3.1.3.6). Catalysed by 5'/3'-nucleotidase: SALB1_2065, SALB1_2694, SALB1_2864.
- Guanosine 3'-phosphate => Guanosine. Guanosine 3'-phosphate + H2O <=> Guanosine + Orthophosphate (R02148, EC 3.1.3.6). Catalysed by 5'/3'-nucleotidase: SALB1_2065, SALB1_2694, SALB1_2864.
- Sulfate => Adenylyl sulfate. ATP + Sulfate <=> Diphosphate + Adenylyl sulfate (R00529, EC 2.7.7.4). Catalysed by sulfate adenylyltransferase: SALB1_1563.
- Adenylyl sulfate => 3'-Phosphoadenylyl sulfate. ATP + Adenylyl sulfate <=> ADP + 3'-Phosphoadenylyl sulfate (R00509, EC 2.7.1.25). Catalysed by adenylylsulfate kinase: SALB1_3335.

[Modules complete in this genome]
- De novo purine biosynthesis, PRPP + glutamine => IMP (M00048)
- Adenine ribonucleotide biosynthesis, IMP => ADP,ATP (M00049)
- Guanine ribonucleotide biosynthesis, IMP => GDP,GTP (M00050)
- Deoxyribonucleotide biosynthesis, ADP/GDP/CDP/UDP => dATP/dGTP/dCTP/dUTP (M00053)
- PRPP biosynthesis, ribose-5P => PRPP (M00005)
